Pathway: Selenocompound metabolism - Pseudothermotoga thermarum
KEGG pathway tta00450
Organism: Pseudothermotoga thermarum (Prokaryotes > Bacteria > Thermotogota > Pseudothermotoga)
Derived from the reference map by orthology, which does not show that the pathway is active here.
Only part of this genome's gene assignments is listed here.
Class: Metabolism > Metabolism of other amino acids

[Reactions]
L-Selenocystathionine => Selenohomocysteine. L-Selenocystathionine + H2O <=> Selenohomocysteine + Ammonia + Pyruvate (R04941, EC 4.4.1.13). Catalysed by cysteine-S-conjugate beta-lyase: Theth_1508.
